Viral life cycle - HIV-1 - Dermacoccus sp. PAMC28757
KEGG pathway derm03250
Organism: Dermacoccus sp. PAMC28757 (Prokaryotes > Bacteria > Actinomycetota > Dermacoccus)
Derived from the reference map by orthology, which does not show that the pathway is active here.
Class: Genetic Information Processing > Information processing in viruses

## Genes
- H7F30_03005: peptidylprolyl isomerase [K03767; EC 5.2.1.8]
